Cell cycle organisation > DNA replication > maturation > ribonuclease H2 complex > subunit A
Malus domestica, MapMan bin assignment (PLAZA 5.0)

Identifier: 13.2.4.1.1
Parent bin: Cell cycle organisation > DNA replication > maturation > ribonuclease H2 complex

Genes assigned to this bin (2):
- MD02G1261600
- MD02G1261400
